Photosystem II in Acidiphilium multivorum AIU301

Genome GCF_000202835.1 (Alphaproteobacteria); 1 of 26 orthologous groups present.

- PsbD, Photosystem II reaction center D2, PsbD (COG5719): ACMV_RS09355 (WP_013640250.1, 329 aa), ACMV_RS09360 (WP_007421830.1, 278 aa)
Not found in this genome: PsbA (COG5716), PsbB (COG5717), PsbC (COG5718), PsbE (COG5720), PsbF (COG5721), PsbH (COG5722), PsbI (COG5723), PsbJ (COG5724), PsbK (COG5725), PsbL (COG5726), PsbM (COG5727), PsbN (COG5728), PsbO (COG5729), PsbP (COG5730), PsbT (COG5731), PsbW (COG5732), PsbX (COG5733), PsbY (COG5734), PsbZ (COG5735), Psb27 (COG5736), PsbU (COG5737), PsbV (COG5738), PsbQ (COG5739), THF1 (COG5740), Ycf12 (COG5741)
